Valine, leucine and isoleucine biosynthesis - Aliiglaciecola sp. LCG003
KEGG pathway alii00290
Organism: Aliiglaciecola sp. LCG003 (Prokaryotes > Bacteria > other Gammaproteobacteria > Aliiglaciecola)
Derived from the reference map by orthology, which does not show that the pathway is active here.
Class: Metabolism > Amino acid metabolism

[Valine/isoleucine biosynthesis, pyruvate => valine / 2-oxobutanoate => isoleucine (module M00019, complete in this genome)]
(1) Pyruvate => (S)-2-Acetolactate. (S)-2-Acetolactate + CO2 <=> 2 Pyruvate (R00226, EC 2.2.1.6). Catalysed by acetolactate synthase I/II/III large subunit: QR722_03245, QR722_17140; acetolactate synthase I/III small subunit: ilvN (QR722_03250).
(2) (S)-2-Acetolactate <=> 3-Hydroxy-3-methyl-2-oxobutanoic acid (R05071, EC 1.1.1.86). Catalysed by ketol-acid reductoisomerase: ilvC (QR722_18840).
(3) 3-Hydroxy-3-methyl-2-oxobutanoic acid <=> (R)-2,3-Dihydroxy-3-methylbutanoate. (R)-2,3-Dihydroxy-3-methylbutanoate + NADP+ <=> 3-Hydroxy-3-methyl-2-oxobutanoic acid + NADPH + H+ (R04440, EC 1.1.1.86). Catalysed by ketol-acid reductoisomerase: ilvC.
- Alternative to steps 2-3: (S)-2-Acetolactate => (R)-2,3-Dihydroxy-3-methylbutanoate. (R)-2,3-Dihydroxy-3-methylbutanoate + NADP+ <=> (S)-2-Acetolactate + NADPH + H+ (R04439, EC 1.1.1.86). Catalysed by ketol-acid reductoisomerase: ilvC.
(4) (R)-2,3-Dihydroxy-3-methylbutanoate => 3-Methyl-2-oxobutanoic acid. (R)-2,3-Dihydroxy-3-methylbutanoate <=> 3-Methyl-2-oxobutanoic acid + H2O (R04441, EC 4.2.1.9). Catalysed by dihydroxy-acid dehydratase: ilvD (QR722_18820).
(5) 3-Methyl-2-oxobutanoic acid => L-Valine. L-Valine + 2-Oxoglutarate <=> 3-Methyl-2-oxobutanoic acid + L-Glutamate (R01214, EC 2.6.1.42). Catalysed by branched-chain amino acid aminotransferase: QR722_14405.
(6) New starting compound: 2-Oxobutanoate => (S)-2-Aceto-2-hydroxybutanoate. Pyruvate + 2-Oxobutanoate <=> (S)-2-Aceto-2-hydroxybutanoate + CO2 (R08648, EC 2.2.1.6). Catalysed by acetolactate synthase I/II/III large subunit: QR722_03245, QR722_17140; acetolactate synthase I/III small subunit: ilvN.
(7) (S)-2-Aceto-2-hydroxybutanoate <=> (R)-3-Hydroxy-3-methyl-2-oxopentanoate (R05069, EC 1.1.1.86). Catalysed by ketol-acid reductoisomerase: ilvC.
(8) (R)-3-Hydroxy-3-methyl-2-oxopentanoate <=> (R)-2,3-Dihydroxy-3-methylpentanoate. (R)-2,3-Dihydroxy-3-methylpentanoate + NADP+ <=> (R)-3-Hydroxy-3-methyl-2-oxopentanoate + NADPH + H+ (R05068, EC 1.1.1.86). Catalysed by ketol-acid reductoisomerase: ilvC.
(9) (R)-2,3-Dihydroxy-3-methylpentanoate => (S)-3-Methyl-2-oxopentanoic acid. (R)-2,3-Dihydroxy-3-methylpentanoate <=> (S)-3-Methyl-2-oxopentanoic acid + H2O (R05070, EC 4.2.1.9). Catalysed by dihydroxy-acid dehydratase: ilvD.
(10) (S)-3-Methyl-2-oxopentanoic acid => L-Isoleucine. L-Isoleucine + 2-Oxoglutarate <=> (S)-3-Methyl-2-oxopentanoic acid + L-Glutamate (R02199, EC 2.6.1.42). Catalysed by branched-chain amino acid aminotransferase: QR722_14405.

[Leucine biosynthesis, 2-oxoisovalerate => 2-oxoisocaproate (module M00432, complete in this genome)]
(1) 3-Methyl-2-oxobutanoic acid + Acetyl-CoA => alpha-Isopropylmalate. alpha-Isopropylmalate + CoA <=> Acetyl-CoA + 3-Methyl-2-oxobutanoic acid + H2O (R01213, EC 2.3.3.13). Catalysed by 2-isopropylmalate synthase: leuA (QR722_14890).
(2) alpha-Isopropylmalate <=> (2R,3S)-3-Isopropylmalate. alpha-Isopropylmalate <=> 2-Isopropylmaleate + H2O (R03968, EC 4.2.1.33). Catalysed by 3-isopropylmalate/(R)-2-methylmalate dehydratase large subunit: leuC (QR722_12575), leuC (QR722_14900); 3-isopropylmalate/(R)-2-methylmalate dehydratase small subunit: leuD (QR722_12580), leuD (QR722_14905). Then: (2R,3S)-3-Isopropylmalate <=> 2-Isopropylmaleate + H2O (R04001, EC 4.2.1.33). Catalysed by 3-isopropylmalate/(R)-2-methylmalate dehydratase large subunit: leuC; 3-isopropylmalate/(R)-2-methylmalate dehydratase small subunit: leuD.
(3) (2R,3S)-3-Isopropylmalate => 4-Methyl-2-oxopentanoate. (2R,3S)-3-Isopropylmalate + NAD+ <=> (2S)-2-Isopropyl-3-oxosuccinate + NADH + H+ (R04426, EC 1.1.1.85). Catalysed by 3-isopropylmalate dehydrogenase: leuB (QR722_14895). Then: 4-Methyl-2-oxopentanoate + CO2 <=> (2S)-2-Isopropyl-3-oxosuccinate (R01652). Non-enzymatic.

[Isoleucine biosynthesis, pyruvate => 2-oxobutanoate (module M00535, partly present)]
(1) Pyruvate => (R)-2-Methylmalate. Reaction R07399. No gene is listed for this step.
(2) (R)-2-Methylmalate => 2-Methylmaleate. (R)-2-Methylmalate <=> 2-Methylmaleate + H2O (R03896, EC 4.2.1.35). Catalysed by 3-isopropylmalate/(R)-2-methylmalate dehydratase large subunit: leuC; 3-isopropylmalate/(R)-2-methylmalate dehydratase small subunit: leuD.
(3) 2-Methylmaleate => D-erythro-3-Methylmalate. 2-Methylmaleate + H2O <=> D-erythro-3-Methylmalate (R03898, EC 4.2.1.35). Catalysed by 3-isopropylmalate/(R)-2-methylmalate dehydratase large subunit: leuC; 3-isopropylmalate/(R)-2-methylmalate dehydratase small subunit: leuD.
(4) D-erythro-3-Methylmalate => 2-Oxobutanoate. 2-Oxobutanoate + CO2 + NADH + H+ <=> D-erythro-3-Methylmalate + NAD+ (R00994, EC 1.1.1.85). Catalysed by 3-isopropylmalate dehydrogenase: leuB.

[Further reactions]
- L-Threonine => 2-Oxobutanoate. L-Threonine <=> 2-Oxobutanoate + Ammonia (R00996, EC 4.3.1.19). Catalysed by threonine dehydratase: QR722_16855, ilvA (QR722_18815).
- 3-Methyl-2-oxobutanoic acid <=> L-Valine. L-Valine + Pyruvate <=> 3-Methyl-2-oxobutanoic acid + L-Alanine (R01215, EC 2.6.1.66). Catalysed by alanine-synthesizing transaminase: QR722_09865.
- 3-Methyl-2-oxobutanoic acid => L-Valine. L-Valine + H2O + NAD+ <=> 3-Methyl-2-oxobutanoic acid + Ammonia + NADH + H+ (R01434, EC 1.4.1.9). Catalysed by leucine dehydrogenase: QR722_13545.
- (S)-3-Methyl-2-oxopentanoic acid => L-Isoleucine. L-Isoleucine + NAD+ + H2O <=> (S)-3-Methyl-2-oxopentanoic acid + Ammonia + NADH + H+ (R02196, EC 1.4.1.9). Catalysed by leucine dehydrogenase: QR722_13545.
- L-Leucine <=> 4-Methyl-2-oxopentanoate. L-Leucine + H2O + NAD+ <=> 4-Methyl-2-oxopentanoate + Ammonia + NADH + H+ (R01088, EC 1.4.1.9). Catalysed by leucine dehydrogenase: QR722_13545.
- L-Leucine <=> 4-Methyl-2-oxopentanoate. L-Leucine + 2-Oxoglutarate <=> 4-Methyl-2-oxopentanoate + L-Glutamate (R01090, EC 2.6.1.42). Catalysed by branched-chain amino acid aminotransferase: QR722_14405.

[Modules complete in this genome]
- Valine/isoleucine biosynthesis, pyruvate => valine / 2-oxobutanoate => isoleucine (M00019)
- Isoleucine biosynthesis, threonine => 2-oxobutanoate => isoleucine (M00570)
- Leucine biosynthesis, 2-oxoisovalerate => 2-oxoisocaproate (M00432)
